Glycerolipid metabolism - Proteus columbae
KEGG pathway pcol00561
Organism: Proteus columbae (Prokaryotes > Bacteria > Enterobacteria > Proteus)
Genes are placed on KEGG's reference pathway by orthology. The organism may not use every step.
Class: Metabolism > Lipid metabolism

[Acylglycerol degradation (module M00098, partly present)]
1. Triacylglycerol => 1,2-Diacyl-sn-glycerol. Triacylglycerol + H2O <=> 1,2-Diacyl-sn-glycerol + Fatty acid (R02250, EC 3.1.1.3). Catalysed by triacylglycerol lipase: F1325_08160.
2. 1,2-Diacyl-sn-glycerol => 1-Acylglycerol. 1,2-Diacyl-sn-glycerol + H2O <=> 1-Acylglycerol + Fatty acid (R02687, EC 3.1.1.3). Catalysed by triacylglycerol lipase: F1325_08160.
3. 1-Acylglycerol => Glycerol. Reaction R01351. No gene is listed for this step.

[Further reactions]
* sn-Glycerol 3-phosphate => 1-Acyl-sn-glycerol 3-phosphate. sn-Glycerol 3-phosphate + Acyl-CoA <=> 1-Acyl-sn-glycerol 3-phosphate + CoA (R00851, EC 2.3.1.15). Catalysed by glycerol-3-phosphate O-acyltransferase: plsB (F1325_17250).
* 1-Acyl-sn-glycerol 3-phosphate => Phosphatidate. Phosphatidate + CoA <=> 1-Acyl-sn-glycerol 3-phosphate + Acyl-CoA (R02241, EC 2.3.1.51). Catalysed by 1-acyl-sn-glycerol-3-phosphate acyltransferase: F1325_15150.
* Glycerol => sn-Glycerol 3-phosphate. ATP + Glycerol <=> ADP + sn-Glycerol 3-phosphate (R00847, EC 2.7.1.30). Catalysed by glycerol kinase: glpK (F1325_00380).
* Acyl phosphate + sn-Glycerol 3-phosphate => 1-Acyl-sn-glycerol 3-phosphate. Acyl phosphate + sn-Glycerol 3-phosphate <=> 1-Acyl-sn-glycerol 3-phosphate + Orthophosphate (R12241, EC 2.3.1.275). Catalysed by acyl phosphate:glycerol-3-phosphate acyltransferase: plsY (F1325_15265).
* 1,2-Diacyl-sn-glycerol => Phosphatidate. ATP + 1,2-Diacyl-sn-glycerol <=> ADP + Phosphatidate (R02240, EC 2.7.1.107). Catalysed by diacylglycerol kinase (ATP): F1325_17245.
* Glycerol <=> Glycerone. Glycerol + NAD+ <=> Glycerone + NADH + H+ (R01034, EC 1.1.1.6). Catalysed by glycerol dehydrogenase: F1325_17330, F1325_02325.
* Glycerone => Glycerone phosphate. Phosphoenolpyruvate + Glycerone <=> Pyruvate + Glycerone phosphate (R01012, EC 2.7.1.121). Catalysed by phosphoenolpyruvate---glycerone phosphotransferase subunit DhaK: dhaK (F1325_09560), dhaK (F1325_15565); phosphoenolpyruvate---glycerone phosphotransferase subunit DhaL: F1325_09555, dhaL (F1325_15570); phosphoenolpyruvate---glycerone phosphotransferase subunit DhaM: dhaM (F1325_15575), F1325_02320.
* D-Glyceraldehyde <=> D-Glycerate. D-Glyceraldehyde + NAD+ + H2O <=> D-Glycerate + NADH + H+ (R01752, EC 1.2.1.3). Catalysed by aldehyde dehydrogenase (NAD+): F1325_13925.
* D-Glycerate => 2-Phospho-D-glycerate. D-Glycerate + ATP <=> 2-Phospho-D-glycerate + ADP (R08572, EC 2.7.1.165). Catalysed by glycerate 2-kinase: F1325_02385.
* Acyl-[acyl-carrier protein] => Acyl phosphate. Acyl-[acyl-carrier protein] + Orthophosphate <=> Acyl phosphate + Acyl-carrier protein (R12240, EC 2.3.1.274). Catalysed by phosphate acyltransferase: plsX (F1325_07590).

[Compounds on the reference map, across all species]
UDP-glucose; Acyl-CoA; sn-Glycerol 3-phosphate; D-Glucose 1-phosphate; Glycerone phosphate; Glycerol; Fatty acid; Acyl-[acyl-carrier protein]; Glycerone; 3-Phospho-D-glycerate; D-Glycerate; Phosphatidate; Triacylglycerol; D-Glyceraldehyde; 2-Phospho-D-glycerate; 1,2-Diacyl-sn-glycerol; 1-Acyl-sn-glycerol 3-phosphate; 3-Hydroxypropanal; 1-Acylglycerol; Acyl phosphate; Propane-1,3-diol; 1,2-Diacyl-3-beta-D-galactosyl-sn-glycerol; 3-D-Glucosyl-1,2-diacylglycerol; 2-Acyl-3-O-(beta-D-galactosyl)-sn-glycerol; 1,2-Diacyl-3-[3-(alpha-D-N-acetylneuraminyl)-beta-D-galactosyl]-sn-glycerol; 3-beta-D-Galactosyl-sn-glycerol; Digalactosyl-diacylglycerol; Acyl1-monogalactosyl-diacylglycerol; Diglucosyldiacylglycerol; Glycerophosphoglycoglycerolipid; Lipoteichoic acid; 1,2-Diacyl-3-alpha-D-glucosyl-sn-glycerol; alpha-Kojibiosyldiacylglycerol; UDP-6-sulfoquinovose; Sulfoquinovosyldiacylglycerol; Glycerophosphoglycoglycerolipid; Lipoteichoic acid; 1,2-Diacyl-3-O-[beta-D-galactosyl-(1->6)-beta-D-galactosyl]-sn-glycerol

[Related pathways]
* Glycolysis / Gluconeogenesis; Fatty acid degradation; Glycerophospholipid metabolism
